A KEGG organism pathway
Organism: Metabacillus dongyingensis (Prokaryotes > Bacteria > Bacilli > Metabacillus)
Genes are placed on KEGG's reference pathway by orthology. The organism may not use every step.

[Genes]
* mutS (K8L98_11435): DNA mismatch repair protein MutS [K03555]
* K8L98_12965: endonuclease MutS2 [K07456]
* K8L98_18795: endonuclease MutS2 [K07456]
* mutL (K8L98_11440): DNA mismatch repair endonuclease MutL [K03572]
* K8L98_12185: ATP-dependent helicase [K03657; EC 5.6.2.4]
* pcrA (K8L98_01850): DNA helicase PcrA [K03657; EC 5.6.2.4]
* K8L98_02070: UvrD-helicase domain-containing protein [K03657; EC 5.6.2.4]
* K8L98_06175: ATP-dependent helicase [K03657; EC 5.6.2.4]
* xseA (K8L98_17315): exodeoxyribonuclease VII large subunit [K03601; EC 3.1.11.6]
* K8L98_17310: exodeoxyribonuclease VII small subunit [K03602; EC 3.1.11.6]
* recJ (K8L98_18315): single-stranded-DNA-specific exonuclease RecJ [K07462; EC 3.1.-.-]
* ssb (K8L98_24760): single-stranded DNA-binding protein [K03111]
* ssb (K8L98_23515): single-stranded DNA-binding protein [K03111]
* dnaE (K8L98_19040): DNA polymerase III subunit alpha [K02337; EC 2.7.7.7]
* K8L98_11180: PolC-type DNA polymerase III [K03763; EC 2.7.7.7]
* dnaN (K8L98_00010): DNA polymerase III subunit beta [K02338; EC 2.7.7.7]
* dnaX (K8L98_00165): DNA polymerase III subunit gamma/tau [K02343; EC 2.7.7.7]
* holA (K8L98_18010): DNA polymerase III subunit delta [K02340; EC 2.7.7.7]
* holB (K8L98_00240): DNA polymerase III subunit delta' [K02341; EC 2.7.7.7]
* K8L98_20630: hypothetical protein [K02342; EC 2.7.7.7]
* K8L98_22430: 3'-5' exoribonuclease [K02342; EC 2.7.7.7]
* ligA (K8L98_01855): NAD-dependent DNA ligase LigA [K01972; EC 6.5.1.2]

This pathway is Mismatch repair - Metabacillus dongyingensis.
KEGG pathway mdg03430
Class: Genetic Information Processing > Replication and repair
